Nucleotide Salvage Pathway in Thioalkalivibrio versutus D301
Subsystem of EMBL GEMs Thioalkalivibrio versutus D301, a genome-scale metabolic model of Thioalkalivibrio versutus D301. It holds 93 reactions and 55 genes.
The model file names no subsystems; reactions are grouped by the subsystem or pathway that their identifiers have in BiGG, VMH, KEGG or MetaCyc, so a group may be only a fragment of its pathway.

- AMP + ATP <-> 2 ADP in the cytosol. Adenylate kinase (EC 2.7.4.3), encoded by WP_018144090.1.
- AMP + GTP <-> ADP + GDP in the cytosol. Adentylate kinase (GTP) (EC 2.7.4.4), encoded by WP_018144090.1.
- ATP -> CAMP + Diphosphate in the cytosol. Adenylate cyclase (EC 4.6.1.1), encoded by WP_019568459.1.
- CAMP + H2O -> AMP + H+ in the cytosol. 3',5'-cyclic-nucleotide phosphodiesterase (EC 3.1.4.53), encoded by WP_018176571.1 or WP_047251176.1 or WP_047251720.1.
- 2 ATP + H+ -> P1,P4-Bis(5'-adenosyl) tetraphosphate + Diphosphate in the cytosol. Ap4A synthetase (EC 2.7.7), encoded by WP_047251000.1.
- P1,P4-Bis(5'-adenosyl) tetraphosphate + H2O -> 2 ADP + 2 H+ in the cytosol. Ap4A hydrolase (EC 3.6.1.41), encoded by WP_047251614.1.
- ATP + H+ + H2O -> ITP + Ammonium in the cytosol. ATP amine hydrolysis (spontaneous) (EC 3.5.4.18), spontaneous (no gene).
- AMP + ITP <-> ADP + IDP in the cytosol. Adentylate kinase (ITP), encoded by WP_018144090.1.
- H2O + ITP -> H+ + IDP + Phosphate in the cytosol. Nucleoside-triphosphatase (ITP) (EC 3.6.1.5), encoded by WP_047250877.1.
- H2O + ITP -> H+ + IMP + Diphosphate in the cytosol. Nucleoside triphosphate pyrophosphorylase (itp) (EC 3.6.1.8), encoded by WP_047250469.1.
- H2O + IMP -> Inosine + Phosphate in the cytosol. 5'-nucleotidase (IMP) (EC 3.1.3.5), encoded by WP_018145818.1 or WP_047251112.1.
- ATP + Inosine -> ADP + H+ + IMP in the cytosol. Insosine kinase (EC 2.7.1.73), no gene assigned.
- Cytosine + H+ + H2O -> Ammonium + Uracil in the cytosol. Cytosine deaminase (EC 3.5.4.1), encoded by WP_047251032.1 or WP_047251373.1.
- 5,6-dihydrouracil + Nicotinamide adenine dinucleotide <-> H+ + Nicotinamide adenine dinucleotide - reduced + Uracil in the cytosol. Dihydrouracil dehydrogenase (NAD) (EC 1.3.1.1), no gene assigned.
- Deoxyuridine + Phosphate <-> 2-Deoxy-D-ribose 1-phosphate + Uracil in the cytosol. Deoxyuridine phosphorylase (EC 2.4.2.4), no gene assigned.
- Deoxyguanosine + Phosphate <-> 2-Deoxy-D-ribose 1-phosphate + Guanine in the cytosol. Purine-nucleoside phosphorylase (Deoxyguanosine) (EC 2.4.2.4), no gene assigned.
- Deoxyinosine + Phosphate <-> 2-Deoxy-D-ribose 1-phosphate + Hypoxanthine in the cytosol. Purine-nucleoside phosphorylase (Deoxyinosine) (EC 2.4.2.4), no gene assigned.
- Hypoxanthine + 5-Phospho-alpha-D-ribose 1-diphosphate -> IMP + Diphosphate in the cytosol. Hypoxanthine phosphoribosyltransferase (Hypoxanthine) (EC 2.4.2.8), encoded by WP_018937587.1 or WP_047251375.1.
- Guanine + 5-Phospho-alpha-D-ribose 1-diphosphate -> GMP + Diphosphate in the cytosol. Guanine phosphoribosyltransferase (EC 2.4.2.8), encoded by WP_018937587.1 or WP_047251375.1.
- ATP + GMP <-> ADP + GDP in the cytosol. Guanylate kinase (GMP:ATP) (EC 2.7.4.8), encoded by WP_018146304.1.
- GMP + H2O -> Guanosine + Phosphate in the cytosol. 5'-nucleotidase (GMP) (EC 3.1.3.5), encoded by WP_018145818.1 or WP_047251112.1.
- ATP + Guanosine -> ADP + GMP + H+ in the cytosol. Guanosine kinase (EC 2.7.1.73), no gene assigned.
- 5-Phospho-alpha-D-ribose 1-diphosphate + Uracil -> Diphosphate + UMP in the cytosol. Uracil phosphoribosyltransferase (EC 2.4.2.9), encoded by WP_018145120.1.
- H2O + UMP -> Phosphate + Uridine in the cytosol. 5'-nucleotidase (UMP) (EC 3.1.3.5), encoded by WP_018145818.1 or WP_047250683.1 or WP_047251112.1 or WP_047251904.1.
- ATP + UMP <-> ADP + UDP in the cytosol. UMP kinase (EC 2.7.4.4), encoded by WP_018145574.1 or WP_018937600.1.
- ATP + CMP <-> ADP + CDP in the cytosol. Cytidylate kinase (CMP) (EC 2.7.4.25), encoded by WP_018937600.1.
- ATP + CDP <-> ADP + CTP in the cytosol. Nucleoside-diphosphate kinase (ATP:CDP) (EC 2.7.4.6), encoded by WP_018145981.1.
- CTP + H2O -> CDP + H+ + Phosphate in the cytosol. Nucleoside-triphosphatase (CTP) (EC 3.6.1.5), encoded by WP_047250877.1.
- CDP + Reduced thioredoxin -> DCDP + H2O + Oxidized thioredoxin in the cytosol. Ribonucleoside-diphosphate reductase (CDP) (EC 1.17.4.1), encoded by WP_012983830.1 or WP_026287936.1 or (WP_018168655.1 and WP_047251429.1).
- ATP + DCMP <-> ADP + DCDP in the cytosol. Cytidylate kinase (dCMP) (EC 2.7.4.25), encoded by WP_018937600.1.
- ATP + DCDP <-> ADP + DCTP in the cytosol. Nucleoside-diphosphate kinase (ATP:dCDP) (EC 2.7.4.6), encoded by WP_018145981.1.
- DCTP + H+ + H2O -> DUTP + Ammonium in the cytosol. DCTP deaminase (EC 3.5.4.13), encoded by WP_018146031.1.
- DUTP + H2O -> DUMP + H+ + Diphosphate in the cytosol. DUTP diphosphatase (EC 3.6.1.23), encoded by WP_018951826.1.
- DUMP + H2O -> Deoxyuridine + Phosphate in the cytosol. 5'-nucleotidase (dUMP) (EC 3.1.3.89), encoded by WP_018145818.1 or WP_047250683.1 or WP_047251112.1 or WP_047251904.1.
- ATP + Deoxyuridine -> ADP + DUMP + H+ in the cytosol. Deoxyuridine kinase (ATP:Deoxyuridine) (EC 2.7.1.21), no gene assigned.
- DUMP + 5,10-Methylenetetrahydrofolate -> 7,8-Dihydrofolate + DTMP in the cytosol. Thymidylate synthase (EC 2.1.1.45), encoded by WP_018951169.1.
- ATP + DTMP <-> ADP + DTDP in the cytosol. DTMP kinase (EC 2.7.4.9), encoded by WP_047251154.1.
- ATP + DTDP <-> ADP + DTTP in the cytosol. Nucleoside-diphosphate kinase (ATP:dTDP) (EC 2.7.4.6), encoded by WP_018145981.1.
- DTTP + H2O -> DTMP + H+ + Diphosphate in the cytosol. Nucleoside triphosphate pyrophosphorylase (dttp) (EC 3.6.1.19), encoded by WP_018168136.1.
- DTMP + H2O -> Phosphate + Thymidine in the cytosol. 5'-nucleotidase (dTMP) (EC 3.1.3.89), encoded by WP_018145818.1 or WP_047250683.1 or WP_047251112.1 or WP_047251904.1.
- ATP + DUMP <-> ADP + DUDP in the cytosol. Uridylate kinase (dUMP) (EC 2.7.4.9), encoded by WP_018145574.1.
- ATP + DUDP <-> ADP + DUTP in the cytosol. Nucleoside-diphosphate kinase (ATP:dUDP) (EC 2.7.4.6), encoded by WP_018145981.1.
- DCTP + H2O -> DCMP + H+ + Diphosphate in the cytosol. Nucleoside triphosphate pyrophosphorylase (dctp) (EC 3.6.1.65), encoded by WP_018168136.1 or WP_047250476.1.
- DCMP + H2O -> Deoxycytidine + Phosphate in the cytosol. 5'-nucleotidase (dCMP) (EC 3.1.3.89), encoded by WP_018145818.1 or WP_047251112.1.
- CTP + H2O -> CMP + H+ + Diphosphate in the cytosol. Nucleoside triphosphate pyrophosphorylase (ctp) (EC 3.6.1.8), encoded by WP_018168136.1 or WP_047250476.1.
- CTP + Reduced thioredoxin -> DCTP + H2O + Oxidized thioredoxin in the cytosol. Ribonucleoside triphosphate reductase  CTP (EC 1.17.4.2), encoded by WP_019572074.1.
- 2 GTP -> 2 Diphosphate + Cyclic diguanosine monophosphate in the cytosol. Diguanylate cyclase, encoded by WP_018175966.1 or WP_018649972.1 or WP_018938842.1 or WP_019563394.1 or WP_019571667.1 or WP_047250709.1 or WP_047250765.1 or WP_047250960.1 or WP_047250994.1 or WP_047250998.1 or WP_047251225.1 or WP_047251384.1 or WP_047251387.1 or WP_047251422.1 or WP_047251462.1.
- GTP + H+ + H2O -> Ammonium + XTP in the cytosol. GTP amine hydrolysis (spontaneous), spontaneous (no gene).
- H2O + XTP -> H+ + Diphosphate + Xanthosine 5'-phosphate in the cytosol. Nucleoside triphosphate pyrophosphorylase (xtp) (EC 3.6.1.66), encoded by WP_047250469.1.
- H2O + Xanthosine 5'-phosphate -> Phosphate + Xanthosine in the cytosol. 5'-nucleotidase (XMP) (EC 3.1.3.5), encoded by WP_018145818.1 or WP_047251112.1.
- H2O + 5-Phosphoguanylyl(3->5)guanosine -> 2 GMP + H+ in the cytosol. Linear diguanylate phosphodiesterase, no gene assigned.
- ATP + GDP <-> ADP + GTP in the cytosol. Nucleoside-diphosphate kinase (ATP:GDP) (EC 2.7.4.6), encoded by WP_018145981.1.
- ATP + UDP <-> ADP + UTP in the cytosol. Nucleoside-diphosphate kinase (ATP:UDP) (EC 2.7.4.6), encoded by WP_018145981.1.
- H2O + UTP -> H+ + Diphosphate + UMP in the cytosol. Nucleoside triphosphate pyrophosphorylase (utp) (EC 3.6.1.8), encoded by WP_018168136.1.
- Reduced thioredoxin + UTP -> DUTP + H2O + Oxidized thioredoxin in the cytosol. Ribonucleoside triphosphate reductase  UTP (EC 1.17.4.2), encoded by WP_019572074.1.
- ATP + H+ + Nicotinate D-ribonucleotide <-> Deamino-NAD+ + Diphosphate in the cytosol. Nicotinate-nucleotide adenylyltransferase (EC 2.7.7.18), encoded by WP_018168190.1.
- H2O + Xanthosine 5'-phosphate -> Phosphate + Xanthosine in the periplasm. 5'-nucleotidase (XMP) (EC 3.1.3.5), encoded by WP_019568063.1.
- H2O + IMP -> Inosine + Phosphate in the periplasm. 5'-nucleotidase (IMP) (EC 3.1.3.5), encoded by WP_019568063.1.
- H2O + UMP -> Phosphate + Uridine in the periplasm. 5'-nucleotidase (UMP) (EC 3.1.3.5), encoded by WP_019568063.1.
- DCMP + H2O -> Deoxycytidine + Phosphate in the periplasm. 5'-nucleotidase (dCMP) (EC 3.1.3.89), encoded by WP_019568063.1.
- CMP + H2O -> Cytidine + Phosphate in the cytosol. 5'-nucleotidase (CMP) (EC 3.1.3.91), encoded by WP_018145818.1 or WP_047251112.1.
- Cytidine + GTP -> CMP + GDP + H+ in the cytosol. Cytidine kinase (GTP) (EC 2.7.1.48), no gene assigned.
- CMP + H2O -> Cytidine + Phosphate in the periplasm. 5'-nucleotidase (CMP) (EC 3.1.3.91), encoded by WP_019568063.1.
- DTMP + H2O -> Phosphate + Thymidine in the periplasm. 5'-nucleotidase (dTMP) (EC 3.1.3.89), encoded by WP_019568063.1.
- DAMP + H2O -> Deoxyadenosine + Phosphate in the periplasm. 5'-nucleotidase (dAMP) (EC 3.1.3.89), encoded by WP_019568063.1.
- AMP + H2O -> Adenosine + Phosphate in the cytosol. 5'-nucleotidase (AMP) (EC 3.1.3.5), encoded by WP_018145818.1 or WP_047251112.1.
- Adenosine + H+ + H2O -> Inosine + Ammonium in the cytosol. Adenosine deaminase (EC 3.5.4.4), encoded by WP_047251383.1.
- Adenosine + ATP -> ADP + AMP + H+ in the cytosol. Adenosine kinase (EC 2.7.1.74), encoded by WP_018144090.1 or WP_018146342.1.
- AMP + H2O -> Adenosine + Phosphate in the periplasm. 5'-nucleotidase (AMP) (EC 3.1.3.5), encoded by WP_019568063.1.
- DGMP + H2O -> Deoxyguanosine + Phosphate in the periplasm. 5'-nucleotidase (dGMP) (EC 3.1.3.89), encoded by WP_019568063.1.
- GMP + H2O -> Guanosine + Phosphate in the periplasm. 5'-nucleotidase (GMP) (EC 3.1.3.5), encoded by WP_019568063.1.
- GTP + H2O -> GDP + H+ + Phosphate in the cytosol. Nucleoside-triphosphatase (GTP) (EC 3.6.5.6), encoded by WP_047250877.1.
- GTP + H2O -> GMP + H+ + Diphosphate in the cytosol. Nucleoside triphosphate pyrophosphorylase (gtp) (EC 3.6.1.8), encoded by WP_018168136.1 or WP_047250712.1.
- ATP + H2O -> AMP + H+ + Diphosphate in the cytosol. Nucleoside triphosphate pyrophosphorylase (atp) (EC 3.6.1.8), encoded by WP_018168136.1.
- ADP + Reduced thioredoxin -> DADP + H2O + Oxidized thioredoxin in the cytosol. Ribonucleoside-diphosphate reductase (ADP) (EC 1.17.4.1), encoded by WP_012983830.1 or WP_026287936.1 or (WP_018168655.1 and WP_047251429.1).
- ATP + DAMP <-> ADP + DADP in the cytosol. Deoxyadenylate kinase (EC 2.7.4.3), encoded by WP_018144090.1 or WP_047250540.1.
- ATP + DADP <-> ADP + DATP in the cytosol. Nucleoside-diphosphate kinase (ATP:dADP) (EC 2.7.4.6), encoded by WP_018145981.1.
- DATP + H+ + H2O -> DITP + Ammonium in the cytosol. DATP amine hydrolysis (spontaneous), spontaneous (no gene).
- DITP + H2O -> DIMP + H+ + Diphosphate in the cytosol. Nucleoside triphosphate pyrophosphorylase (ditp) (EC 3.6.1.66), encoded by WP_047250469.1.
- DIMP + H2O -> Deoxyinosine + Phosphate in the cytosol. 5'-nucleotidase (dIMP), encoded by WP_018145818.1.
- DATP + H2O -> DAMP + H+ + Diphosphate in the cytosol. Nucleoside triphosphate pyrophosphorylase (datp) (EC 3.6.1.19), encoded by WP_018168136.1.
- DAMP + H2O -> Deoxyadenosine + Phosphate in the cytosol. 5'-nucleotidase (dAMP) (EC 3.1.3.89), encoded by WP_018145818.1 or WP_047251112.1.
- Deoxyadenosine + H+ + H2O -> Deoxyinosine + Ammonium in the cytosol. Deoxyadenosine deaminase (EC 3.5.4.4), encoded by WP_047251383.1.
- GDP + Reduced thioredoxin -> DGDP + H2O + Oxidized thioredoxin in the cytosol. Ribonucleoside-diphosphate reductase (GDP) (EC 1.17.4.1), encoded by WP_012983830.1 or WP_026287936.1 or (WP_018168655.1 and WP_047251429.1).
- ATP + DGMP <-> ADP + DGDP in the cytosol. Deoxyguanylate kinase (dGMP:ATP) (EC 2.7.4.8), encoded by WP_018146304.1.
- ATP + DGDP <-> ADP + DGTP in the cytosol. Nucleoside-diphosphate kinase (ATP:dGDP) (EC 2.7.4.6), encoded by WP_018145981.1.
- DGTP + H2O -> DGMP + H+ + Diphosphate in the cytosol. Nucleoside triphosphate pyrophosphorylase (dgtp) (EC 3.6.1.19), encoded by WP_018168136.1 or WP_047250712.1.
- DGMP + H2O -> Deoxyguanosine + Phosphate in the cytosol. 5'-nucleotidase (dGMP) (EC 3.1.3.89), encoded by WP_018145818.1 or WP_047251112.1.
- DGTP + H2O -> Deoxyguanosine + Inorganic triphosphate in the cytosol. Nucleoside triphosphate tripolyhydrolase (EC 3.1.5.1), encoded by WP_047250662.1.
- Reduced thioredoxin + UDP -> DUDP + H2O + Oxidized thioredoxin in the cytosol. Ribonucleoside-diphosphate reductase (UDP) (EC 1.17.4.1), encoded by WP_012983830.1 or WP_026287936.1 or (WP_018168655.1 and WP_047251429.1).
- ATP + Reduced thioredoxin -> DATP + H2O + Oxidized thioredoxin in the cytosol. Ribonucleoside triphosphate reductase  ATP (EC 1.17.4.2), encoded by WP_019572074.1.
- GTP + Reduced thioredoxin -> DGTP + H2O + Oxidized thioredoxin in the cytosol. Ribonucleoside triphosphate reductase  GTP (EC 1.17.4.2), encoded by WP_019572074.1.
- 5-Phospho-alpha-D-ribose 1-diphosphate + Xanthine -> Diphosphate + Xanthosine 5'-phosphate in the cytosol. Xanthine phosphoribosyltransferase (EC 2.4.2.8), encoded by WP_047251375.1.